# Seita.3G143400 targets

Organism: Setaria italica
Source: PlantRegMap
Method: promoter motif matches that lie in conserved elements or pass the FunTFBS conservation filter

Targets with a functional binding site (FunTFBS) (13):
Seita.3G050700 Seita.6G145000 Seita.7G058800 Seita.9G062700 Seita.8G032400 Seita.7G233300 Seita.2G153100 Seita.7G300700 Seita.2G036900 Seita.3G166100 Seita.1G118300 Seita.9G016800 Seita.3G005000

Targets with a motif in a conserved element (28):
Seita.7G073700, Seita.3G054200, Seita.5G135900, Seita.8G245900, Seita.1G068000, Seita.5G317800, Seita.5G240900, Seita.6G043800, Seita.3G011200, Seita.8G014000, Seita.1G283900, Seita.2G341000, Seita.8G050400, Seita.3G226400, Seita.7G037500, Seita.2G167800, Seita.3G064500, Seita.7G281600, Seita.7G280000, Seita.7G297200, Seita.7G014300, Seita.1G021800, Seita.9G429700, Seita.1G087000, Seita.1G067900,
Seita.3G346800, Seita.1G259100, Seita.4G123000
